# Pyrimidine metabolism - Sulfurospirillum diekertiae SL2-1
KEGG pathway suls00240
Organism: Sulfurospirillum diekertiae SL2-1 (Prokaryotes > Bacteria > Campylobacterota > Sulfurospirillum)
Derived from the reference map by orthology, which does not show that the pathway is active here.
Class: Metabolism > Nucleotide metabolism

Pyrimidine ribonucleotide biosynthesis, UMP => UDP/UTP,CDP/CTP (module M00052, complete in this genome)
(1) UMP <=> UDP. ATP + UMP <=> ADP + UDP (R00158, EC 2.7.4.22). Catalysed by uridylate kinase: Sdiek1_0779.
(2) UDP <=> UTP. ATP + UDP <=> ADP + UTP (R00156, EC 2.7.4.6). Catalysed by nucleoside-diphosphate kinase: Sdiek1_0257.
(3) UTP => CTP. ATP + UTP + Ammonia <=> ADP + Orthophosphate + CTP (R00571, EC 6.3.4.2). Catalysed by CTP synthase: Sdiek1_0078. Alternatively: ATP + UTP + L-Glutamine + H2O <=> ADP + Orthophosphate + CTP + L-Glutamate (R00573, EC 6.3.4.2). Catalysed by CTP synthase: Sdiek1_0078.
(4) CTP <=> CDP. ATP + CDP <=> ADP + CTP (R00570, EC 2.7.4.6). Catalysed by nucleoside-diphosphate kinase: Sdiek1_0257.

Deoxyribonucleotide biosynthesis, ADP/GDP/CDP/UDP => dATP/dGTP/dCTP/dUTP (module M00053, complete in this genome)
(1) ADP => dADP. dADP + Thioredoxin disulfide + H2O <=> Thioredoxin + ADP (R02017, EC 1.17.4.1). Catalysed by ribonucleoside-diphosphate reductase alpha chain: Sdiek1_0087; ribonucleoside-diphosphate reductase beta chain: Sdiek1_0082.
(2) dADP => dATP. ATP + dADP <=> ADP + dATP (R01137, EC 2.7.4.6). Catalysed by nucleoside-diphosphate kinase: Sdiek1_0257.
(3) New starting compound: GDP => dGDP. dGDP + Thioredoxin disulfide + H2O <=> GDP + Thioredoxin (R02019, EC 1.17.4.1). Catalysed by ribonucleoside-diphosphate reductase alpha chain: Sdiek1_0087; ribonucleoside-diphosphate reductase beta chain: Sdiek1_0082.
(4) dGDP => dGTP. ATP + dGDP <=> ADP + dGTP (R01857, EC 2.7.4.6). Catalysed by nucleoside-diphosphate kinase: Sdiek1_0257.
(5) New starting compound: CDP => dCDP. dCDP + Thioredoxin disulfide + H2O <=> Thioredoxin + CDP (R02024, EC 1.17.4.1). Catalysed by ribonucleoside-diphosphate reductase alpha chain: Sdiek1_0087; ribonucleoside-diphosphate reductase beta chain: Sdiek1_0082.
(6) dCDP <=> dCTP. ATP + dCDP <=> ADP + dCTP (R02326, EC 2.7.4.6). Catalysed by nucleoside-diphosphate kinase: Sdiek1_0257.
(7) New starting compound: UDP => dUDP. dUDP + Thioredoxin disulfide + H2O <=> Thioredoxin + UDP (R02018, EC 1.17.4.1). Catalysed by ribonucleoside-diphosphate reductase alpha chain: Sdiek1_0087; ribonucleoside-diphosphate reductase beta chain: Sdiek1_0082.
(8) dUDP <=> dUTP. ATP + dUDP <=> ADP + dUTP (R02331, EC 2.7.4.6). Catalysed by nucleoside-diphosphate kinase: Sdiek1_0257.

De novo pyrimidine biosynthesis, glutamine (+ PRPP) => UMP (module M00051, partly present)
(1) L-Glutamine => Carbamoyl phosphate. 2 ATP + L-Glutamine + HCO3- + H2O <=> 2 ADP + Orthophosphate + L-Glutamate + Carbamoyl phosphate (R00575, EC 6.3.5.5). Catalysed by carbamoyl-phosphate synthase large subunit: Sdiek1_0224; carbamoyl-phosphate synthase small subunit: Sdiek1_2485.
(2) Carbamoyl phosphate => N-Carbamoyl-L-aspartate. Carbamoyl phosphate + L-Aspartate <=> Orthophosphate + N-Carbamoyl-L-aspartate (R01397, EC 2.1.3.2). Catalysed by aspartate carbamoyltransferase catalytic subunit: Sdiek1_2105.
(3) N-Carbamoyl-L-aspartate <=> (S)-Dihydroorotate. (S)-Dihydroorotate + H2O <=> N-Carbamoyl-L-aspartate (R01993, EC 3.5.2.3). Catalysed by dihydroorotase: Sdiek1_0155, Sdiek1_1449.
(4) (S)-Dihydroorotate <=> Orotate. (S)-Dihydroorotate + Quinone <=> Orotate + Hydroquinone (R01868, EC 1.3.5.2). Catalysed by dihydroorotate dehydrogenase: Sdiek1_1519.
(5) Orotate + 5-Phospho-alpha-D-ribose 1-diphosphate <=> Orotidine 5'-phosphate. Orotidine 5'-phosphate + Diphosphate <=> Orotate + 5-Phospho-alpha-D-ribose 1-diphosphate (R01870, EC 2.4.2.10). Catalysed by orotate phosphoribosyltransferase: Sdiek1_2990.
(6) Orotidine 5'-phosphate => UMP. Orotidine 5'-phosphate <=> UMP + CO2 (R00965, EC 4.1.1.23). Catalysed by orotidine-5'-phosphate decarboxylase: Sdiek1_2269.

Pyrimidine deoxyribonucleotide biosynthesis, UDP => dTTP (module M00938, partly present)
(1) UDP => dUDP. Reaction R02018 (Sdiek1_0087, Sdiek1_0082), as in step 7 of module M00053.
(2) dUDP <=> dUTP. Reaction R02331 (Sdiek1_0257), as in step 8 of module M00053.
(3) dUTP => dUMP. Reaction R02100. No gene is listed for this step.
(4) dUMP => dTMP. 5,10-Methylenetetrahydrofolate + dUMP + NADPH + H+ <=> Tetrahydrofolate + dTMP + NADP+ (R06613, EC 2.1.1.148). Catalysed by thymidylate synthase (FAD): Sdiek1_3001.
(5) dTMP => dTDP. ATP + dTMP <=> ADP + dTDP (R02094, EC 2.7.4.9). Catalysed by dTMP kinase: Sdiek1_1711.
(6) dTDP <=> dTTP. ATP + dTDP <=> ADP + dTTP (R02093, EC 2.7.4.6). Catalysed by nucleoside-diphosphate kinase: Sdiek1_0257.

Further reactions
  3-Oxopropanoate => 3-Hydroxypropanoate. 3-Hydroxypropanoate + NADP+ <=> 3-Oxopropanoate + NADPH + H+ (R09289, EC 1.1.1.-). Catalysed by 3-hydroxy acid dehydrogenase / malonic semialdehyde reductase: Sdiek1_0421.
  Uracil => UMP. UMP + Diphosphate <=> Uracil + 5-Phospho-alpha-D-ribose 1-diphosphate (R00966, EC 2.4.2.9). Catalysed by uracil phosphoribosyltransferase: Sdiek1_2881.
  UMP => Uridine. UMP + H2O <=> Uridine + Orthophosphate (R00963, EC 3.1.3.5). Catalysed by 5'/3'-nucleotidase: Sdiek1_0229.
  Uridine <=> Uracil. Uridine + Orthophosphate <=> Uracil + alpha-D-Ribose 1-phosphate (R01876, EC 2.4.2.2). Catalysed by purine/pyrimidine-nucleoside phosphorylase: Sdiek1_1968.
  dUMP => dUDP. ATP + dUMP <=> ADP + dUDP (R02098, EC 2.7.4.9). Catalysed by dTMP kinase: Sdiek1_1711.
  dUMP => Deoxyuridine. dUMP + H2O <=> Deoxyuridine + Orthophosphate (R02102, EC 3.1.3.5). Catalysed by 5'/3'-nucleotidase: Sdiek1_0229.
  dTMP => Thymidine. dTMP + H2O <=> Thymidine + Orthophosphate (R01569, EC 3.1.3.5). Catalysed by 5'/3'-nucleotidase: Sdiek1_0229.
  Thymidine <=> Thymine + 2-Deoxy-D-ribose 1-phosphate. Thymidine + Orthophosphate <=> Thymine + 2-Deoxy-D-ribose 1-phosphate (R01570, EC 2.4.2.2). Catalysed by purine/pyrimidine-nucleoside phosphorylase: Sdiek1_1968.
  dTTP => dTMP. dTTP + H2O <=> dTMP + Diphosphate (R11323, EC 3.6.1.-). Catalysed by nucleoside triphosphate pyrophosphatase: Sdiek1_2131.
  UTP => UMP. UTP + H2O <=> UMP + Diphosphate (R00662, EC 3.6.1.-). Catalysed by nucleoside triphosphate pyrophosphatase: Sdiek1_2131; UTP pyrophosphatase: Sdiek1_1317.
  UTP => dUTP. UTP + Formate <=> dUTP + CO2 + H2O (R11635, EC 1.1.98.6). Catalysed by ribonucleoside-triphosphate reductase (formate): Sdiek1_0085.
  CTP => CMP. CTP + H2O <=> CMP + Diphosphate (R00515, EC 3.6.1.-). Catalysed by nucleoside triphosphate pyrophosphatase: Sdiek1_2131.
  Cytosine => Uracil. Cytosine + H2O <=> Uracil + Ammonia (R00974, EC 3.5.4.1). Catalysed by cytosine/creatinine deaminase: Sdiek1_1944.
  Cytosine <=> Cytidine. Cytidine + Orthophosphate <=> Cytosine + alpha-D-Ribose 1-phosphate (R02296, EC 2.4.2.2). Catalysed by purine/pyrimidine-nucleoside phosphorylase: Sdiek1_1968.
  CMP => Cytidine. CMP + H2O <=> Cytidine + Orthophosphate (R00511, EC 3.1.3.5). Catalysed by 5'/3'-nucleotidase: Sdiek1_0229.
  dCMP => Deoxycytidine. dCMP + H2O <=> Deoxycytidine + Orthophosphate (R01664, EC 3.1.3.5). Catalysed by 5'/3'-nucleotidase: Sdiek1_0229.
  2'-Deoxy-5-hydroxymethylcytidine-5'-diphosphate => 2'-Deoxy-5-hydroxymethylcytidine-5'-triphosphate. 2'-Deoxy-5-hydroxymethylcytidine-5'-diphosphate + ATP <=> 2'-Deoxy-5-hydroxymethylcytidine-5'-triphosphate + ADP (R00139, EC 2.7.4.6). Catalysed by nucleoside-diphosphate kinase: Sdiek1_0257.
  dCTP => dUTP. dCTP + H2O <=> dUTP + Ammonia (R02325, EC 3.5.4.13). Catalysed by dCTP deaminase: Sdiek1_2887.
  CTP => dCTP. CTP + Formate <=> dCTP + CO2 + H2O (R11636, EC 1.1.98.6). Catalysed by ribonucleoside-triphosphate reductase (formate): Sdiek1_0085.
  5-Methylcytosine => Thymine. 5-Methylcytosine + H2O <=> Thymine + Ammonia (R01411, EC 3.5.4.1). Catalysed by cytosine/creatinine deaminase: Sdiek1_1944.
  2',3'-Cyclic UMP => 3'-UMP. 2',3'-Cyclic UMP + H2O <=> 3'-UMP (R03538, EC 3.1.4.16). Catalysed by 2',3'-cyclic-nucleotide 2'-phosphodiesterase: Sdiek1_2077.
  3'-UMP => Uridine. 3'-UMP + H2O <=> Uridine + Orthophosphate (R01877, EC 3.1.3.6). Catalysed by 5'/3'-nucleotidase: Sdiek1_0229.
  2',3'-Cyclic CMP => 3'-CMP. 2',3'-Cyclic CMP + H2O <=> 3'-CMP (R03929, EC 3.1.4.16). Catalysed by 2',3'-cyclic-nucleotide 2'-phosphodiesterase: Sdiek1_2077.
  3'-CMP => Cytidine. 3'-CMP + H2O <=> Cytidine + Orthophosphate (R02370, EC 3.1.3.6). Catalysed by 5'/3'-nucleotidase: Sdiek1_0229.

Modules complete in this genome
  Pyrimidine ribonucleotide biosynthesis, UMP => UDP/UTP,CDP/CTP (M00052)
  Deoxyribonucleotide biosynthesis, ADP/GDP/CDP/UDP => dATP/dGTP/dCTP/dUTP (M00053)
